MapMan bin: RNA processing > RNA modification > methylthiolation
Species: Petunia axillaris
Database: MapMan bin assignment (PLAZA 5.0)
Identifier: 16.5.6
Parent bin: RNA processing > RNA modification
Child terms with annotated genes: RNA processing > RNA modification > methylthiolation > tRNA methylthiotransferase (1)

RNA processing > RNA modification > methylthiolation > tRNA methylthiotransferase (1):
Peaxi162Scf00391g00732
